A KEGG organism pathway
Organism: Ligilactobacillus faecis (Prokaryotes > Bacteria > Bacilli > Ligilactobacillus)
Projected from a reference pathway through KEGG orthologs, so not all of it need apply to this organism.

## Reaction sequence 1
1) alpha-D-Glucose => alpha-D-Glucose 6-phosphate. ATP + alpha-D-Glucose <=> ADP + alpha-D-Glucose 6-phosphate (R01786, EC 2.7.1.2). Catalysed by glucokinase: QFX10_09455.
2) alpha-D-Glucose 6-phosphate <=> D-Fructose 6-phosphate (R13199, EC 5.3.1.9). Catalysed by glucose-6-phosphate isomerase: QFX10_00820.
3) D-Fructose 6-phosphate => D-Fructose 1,6-bisphosphate. ATP + D-Fructose 6-phosphate <=> ADP + D-Fructose 1,6-bisphosphate (R00756, EC 2.7.1.11). Catalysed by 6-phosphofructokinase 1: pfkA (QFX10_09940).
4) D-Fructose 1,6-bisphosphate <=> Glycerone phosphate + D-Glyceraldehyde 3-phosphate (R01068, EC 4.1.2.13). Catalysed by fructose-bisphosphate aldolase, class II: QFX10_00875.
5) Glycerone phosphate <=> D-Glyceraldehyde 3-phosphate. D-Glyceraldehyde 3-phosphate <=> Glycerone phosphate (R01015, EC 5.3.1.1). Catalysed by triosephosphate isomerase (TIM): tpiA (QFX10_07435).
6) D-Glyceraldehyde 3-phosphate <=> 3-Phospho-D-glyceroyl phosphate. D-Glyceraldehyde 3-phosphate + Orthophosphate + NAD+ <=> 3-Phospho-D-glyceroyl phosphate + NADH + H+ (R01061, EC 1.2.1.12). Catalysed by glyceraldehyde 3-phosphate dehydrogenase (phosphorylating): gap (QFX10_07425).
7) 3-Phospho-D-glyceroyl phosphate <=> 3-Phospho-D-glycerate. ATP + 3-Phospho-D-glycerate <=> ADP + 3-Phospho-D-glyceroyl phosphate (R01512, EC 2.7.2.3). Catalysed by phosphoglycerate kinase: QFX10_07430.
8) 3-Phospho-D-glycerate <=> 2-Phospho-D-glycerate. 2-Phospho-D-glycerate <=> 3-Phospho-D-glycerate (R01518, EC 5.4.2.11). Catalysed by 2,3-bisphosphoglycerate-dependent phosphoglycerate mutase: QFX10_05210, QFX10_05570.
9) 2-Phospho-D-glycerate <=> Phosphoenolpyruvate. 2-Phospho-D-glycerate <=> Phosphoenolpyruvate + H2O (R00658, EC 4.2.1.11). Catalysed by enolase 1/2/3: eno (QFX10_07440).
10) Phosphoenolpyruvate => Pyruvate. ATP + Pyruvate <=> ADP + Phosphoenolpyruvate (R00200, EC 2.7.1.40). Catalysed by pyruvate kinase: pyk (QFX10_09935).

## Reaction sequence 2
1) Pyruvate + Thiamin diphosphate => 2-(alpha-Hydroxyethyl)thiamine diphosphate. Pyruvate + Thiamin diphosphate <=> 2-(alpha-Hydroxyethyl)thiamine diphosphate + CO2 (R00014, EC 1.2.4.1). Catalysed by pyruvate dehydrogenase E1 component subunit alpha: pdhA (QFX10_06600); pyruvate dehydrogenase E1 component subunit beta: QFX10_06605.
2) 2-(alpha-Hydroxyethyl)thiamine diphosphate + Enzyme N6-(lipoyl)lysine <=> [Dihydrolipoyllysine-residue acetyltransferase] S-acetyldihydrolipoyllysine + Thiamin diphosphate (R03270, EC 1.2.4.1). Catalysed by pyruvate dehydrogenase E1 component subunit alpha: pdhA; pyruvate dehydrogenase E1 component subunit beta: QFX10_06605.
3) [Dihydrolipoyllysine-residue acetyltransferase] S-acetyldihydrolipoyllysine <=> Acetyl-CoA + Enzyme N6-(dihydrolipoyl)lysine. Acetyl-CoA + Enzyme N6-(dihydrolipoyl)lysine <=> CoA + [Dihydrolipoyllysine-residue acetyltransferase] S-acetyldihydrolipoyllysine (R02569, EC 2.3.1.12). Catalysed by pyruvate dehydrogenase E2 component (dihydrolipoyllysine-residue acetyltransferase): QFX10_06610.
- Alternative to steps 1-3: Pyruvate => Acetyl-CoA. Pyruvate + CoA + NAD+ <=> Acetyl-CoA + CO2 + NADH + H+ (R00209, EC 1.2.1.104). Catalysed by pyruvate dehydrogenase E1 component subunit alpha: pdhA; pyruvate dehydrogenase E1 component subunit beta: QFX10_06605; dihydrolipoyl dehydrogenase: lpdA (QFX10_06615); pyruvate dehydrogenase E2 component (dihydrolipoyllysine-residue acetyltransferase): QFX10_06610.
4) Enzyme N6-(dihydrolipoyl)lysine <=> Enzyme N6-(lipoyl)lysine. Enzyme N6-(dihydrolipoyl)lysine + NAD+ <=> Enzyme N6-(lipoyl)lysine + NADH + H+ (R07618, EC 1.8.1.4). Catalysed by dihydrolipoyl dehydrogenase: lpdA.

## Further reactions
- Oxaloacetate => Phosphoenolpyruvate. ATP + Oxaloacetate <=> ADP + Phosphoenolpyruvate + CO2 (R00341, EC 4.1.1.49). Catalysed by phosphoenolpyruvate carboxykinase (ATP): QFX10_01025.
- alpha-D-Glucose <=> beta-D-Glucose (R01602, EC 5.1.3.3). Catalysed by aldose 1-epimerase: QFX10_05195.
- beta-D-Glucose => beta-D-Glucose 6-phosphate. ATP + beta-D-Glucose <=> ADP + beta-D-Glucose 6-phosphate (R01600, EC 2.7.1.2). Catalysed by glucokinase: QFX10_09455.
- alpha-D-Glucose 6-phosphate <=> beta-D-Glucose 6-phosphate (R02739, EC 5.3.1.9). Catalysed by glucose-6-phosphate isomerase: QFX10_00820.
- alpha-D-Glucose 6-phosphate <=> beta-D-Fructose 6-phosphate (R02740, EC 5.3.1.9). Catalysed by glucose-6-phosphate isomerase: QFX10_00820.
- (S)-Lactate <=> Pyruvate. (S)-Lactate + NAD+ <=> Pyruvate + NADH + H+ (R00703, EC 1.1.1.27). Catalysed by L-lactate dehydrogenase: QFX10_00435, QFX10_05370.
- Ethanol <=> Acetaldehyde. Ethanol + NAD+ <=> Acetaldehyde + NADH + H+ (R00754, EC 1.1.1.1). Catalysed by acetaldehyde dehydrogenase / alcohol dehydrogenase: adhE (QFX10_02430).
- D-Glucose 1-phosphate <=> alpha-D-Glucose 6-phosphate (R00959, EC 5.4.2.2). Catalysed by phosphoglucomutase: QFX10_07330.
- D-Glucose => alpha-D-Glucose 6-phosphate. Protein N(pi)-phospho-L-histidine + D-Glucose <=> Protein histidine + alpha-D-Glucose 6-phosphate (R02738, EC 2.7.1.199). Catalysed by glucose PTS system EIICB or EIICBA component: QFX10_02365.
- Salicin 6-phosphate => beta-D-Glucose 6-phosphate. Salicin 6-phosphate + H2O <=> Salicyl alcohol + beta-D-Glucose 6-phosphate (R05134, EC 3.2.1.86). Catalysed by 6-phospho-beta-glucosidase: QFX10_03755, QFX10_03805, QFX10_04885.
- Arbutin 6-phosphate => beta-D-Glucose 6-phosphate. Arbutin 6-phosphate + H2O <=> Hydroquinone + beta-D-Glucose 6-phosphate (R05133, EC 3.2.1.86). Catalysed by 6-phospho-beta-glucosidase: QFX10_03755, QFX10_03805, QFX10_04885.

This pathway is Glycolysis / Gluconeogenesis - Ligilactobacillus faecis.
KEGG pathway lfd00010
Class: Metabolism > Carbohydrate metabolism

## Modules complete in this genome
- Glycolysis, core module involving three-carbon compounds (M00002)
- Glycolysis (Embden-Meyerhof pathway), glucose => pyruvate (M00001)
- Pyruvate oxidation, pyruvate => acetyl-CoA (M00307)
